EIF5A hypusination in Fusarium poae

Class: Protein modification. Proteins placed by automatic annotation (unreviewed entries).

Member: deoxyhypusine monooxygenase (EC 1.14.99.29). Genes: LIA1 (FPOA_11008, A0A1B8AFN7)
  [eIF5A protein]-deoxyhypusine + AH2 + O2 = [eIF5A protein]-hypusine + A + H2O [RHEA:14101]
